UMP biosynthesis via de novo pathway in Hoeflea marina

Class: Pyrimidine metabolism. Proteins placed by automatic annotation (unreviewed entries).

Sub-pathway: (S)-dihydroorotate from bicarbonate
Step 1 of 3: carbamoyl-phosphate synthase (glutamine-hydrolyzing) (EC 6.3.5.5); glutaminase (EC 3.5.1.2). Genes: carA (DFR52_106195, A0A317PG84)
  hydrogencarbonate + L-glutamine + 2 ATP + H2O = carbamoyl phosphate + L-glutamate + 2 ADP + phosphate + 2 H(+) [RHEA:18633]
  L-glutamine + H2O = L-glutamate + NH4(+) [RHEA:15889]
Step 1 of 3: carbamoyl-phosphate synthase (glutamine-hydrolyzing) (EC 6.3.5.5); carbamoyl-phosphate synthase (ammonia) (EC 6.3.4.16). Genes: carB (DFR52_106182, A0A317PDV9)
  hydrogencarbonate + L-glutamine + 2 ATP + H2O = carbamoyl phosphate + L-glutamate + 2 ADP + phosphate + 2 H(+) [RHEA:18633]
  hydrogencarbonate + NH4(+) + 2 ATP = carbamoyl phosphate + 2 ADP + phosphate + 2 H(+) [RHEA:18029]
Step 2 of 3: aspartate carbamoyltransferase (EC 2.1.3.2). Genes: pyrB (DFR52_101966, A0A317PS15)
  carbamoyl phosphate + L-aspartate = N-carbamoyl-L-aspartate + phosphate + H(+) [RHEA:20013]
Step 3 of 3: dihydroorotase (EC 3.5.2.3). Genes: pyrC (DFR52_103158, A0A317PJK5)
  (S)-dihydroorotate + H2O = N-carbamoyl-L-aspartate + H(+) [RHEA:24296]

Sub-pathway: orotate from (S)-dihydroorotate (quinone route)
Step 1 of 1: dihydroorotate dehydrogenase (quinone) (EC 1.3.5.2). Genes: pyrD (DFR52_10373, A0A317PJQ8)
  (S)-dihydroorotate + a quinone = orotate + a quinol [RHEA:30187]

Sub-pathway: UMP from orotate
Step 1 of 2: orotate phosphoribosyltransferase (EC 2.4.2.10). Genes: pyrE (DFR52_103157, A0A317PLN9)
  orotidine 5'-phosphate + diphosphate = orotate + 5-phospho-alpha-D-ribose 1-diphosphate [RHEA:10380]
Step 2 of 2: orotidine-5'-phosphate decarboxylase (EC 4.1.1.23). Genes: pyrF (DFR52_103681, A0A317PJJ7)
  orotidine 5'-phosphate + H(+) = UMP + CO2 [RHEA:11596]
